A KEGG organism pathway
Organism: Gluconacetobacter diazotrophicus PA1 5 (Brazil) (Prokaryotes > Bacteria > Alphaproteobacteria > Gluconacetobacter)
Derived from the reference map by orthology, which does not show that the pathway is active here.

Reaction sequence 1 (genes listed for only part of it):
1) Sulfur-carrier protein => Adenylyl-[sulfur-carrier protein]. Reaction R07459. No gene is listed for this step.
2) Adenylyl-[sulfur-carrier protein] => Thiocarboxy-[sulfur-carrier protein]. Reaction R07461. No gene is listed for this step.
3) New starting compound: Glycine => Iminoglycine. Glycine + Oxygen <=> Iminoglycine + Hydrogen peroxide (R07463, EC 1.4.3.19). Catalysed by glycine oxidase: thiO (GDI1779).
4) 1-Deoxy-D-xylulose 5-phosphate + Iminoglycine + Thiocarboxy-[sulfur-carrier protein] => 2-[(2R,5Z)-2-Carboxy-4-methylthiazol-5(2H)-ylidene]ethyl phosphate. 1-Deoxy-D-xylulose 5-phosphate + Iminoglycine + Thiocarboxy-[sulfur-carrier protein] <=> 2-[(2R,5Z)-2-Carboxy-4-methylthiazol-5(2H)-ylidene]ethyl phosphate + Sulfur-carrier protein + 2 H2O (R10247, EC 2.8.1.10). Catalysed by thiazole synthase: thiG (GDI1781).
5) 2-[(2R,5Z)-2-Carboxy-4-methylthiazol-5(2H)-ylidene]ethyl phosphate => 2-(2-Carboxy-4-methylthiazol-5-yl)ethyl phosphate. Reaction R09977. No gene is listed for this step.
6) New starting compound: Aminoimidazole ribotide => 4-Amino-2-methyl-5-(phosphooxymethyl)pyrimidine. Aminoimidazole ribotide + S-Adenosyl-L-methionine <=> 4-Amino-2-methyl-5-(phosphooxymethyl)pyrimidine + 5'-Deoxyadenosine + L-Methionine + Formate + CO (R03472, EC 4.1.99.17). Catalysed by phosphomethylpyrimidine synthase: thiC (GDI0613).
7) 4-Amino-2-methyl-5-(phosphooxymethyl)pyrimidine => 4-Amino-5-hydroxymethyl-2-methylpyrimidine diphosphate. ATP + 4-Amino-2-methyl-5-(phosphooxymethyl)pyrimidine <=> ADP + 4-Amino-5-hydroxymethyl-2-methylpyrimidine diphosphate (R04509, EC 2.7.4.7). Catalysed by hydroxymethylpyrimidine/phosphomethylpyrimidine kinase: thiED (GDI0813).
8) 4-Amino-5-hydroxymethyl-2-methylpyrimidine diphosphate + 2-(2-Carboxy-4-methylthiazol-5-yl)ethyl phosphate => Thiamin monophosphate. 4-Amino-5-hydroxymethyl-2-methylpyrimidine diphosphate + 2-(2-Carboxy-4-methylthiazol-5-yl)ethyl phosphate <=> Thiamin monophosphate + Diphosphate + CO2 (R10712, EC 2.5.1.3). Catalysed by thiamine-phosphate pyrophosphorylase: thiE (GDI0512), thiE (GDI1782).
9) Thiamin monophosphate => Thiamin diphosphate. ATP + Thiamin monophosphate <=> ADP + Thiamin diphosphate (R00617, EC 2.7.4.16). Catalysed by thiamine-monophosphate kinase: thiL (GDI1757).

Reaction sequence 2 (genes listed for only part of it):
1) 5-(2-Hydroxyethyl)-4-methylthiazole => 4-Methyl-5-(2-phosphooxyethyl)thiazole. Reaction R04448. No gene is listed for this step.
2) New starting compound: 4-Amino-5-hydroxymethyl-2-methylpyrimidine => 4-Amino-2-methyl-5-(phosphooxymethyl)pyrimidine. ATP + 4-Amino-5-hydroxymethyl-2-methylpyrimidine <=> ADP + 4-Amino-2-methyl-5-(phosphooxymethyl)pyrimidine (R03471, EC 2.7.1.49). Catalysed by hydroxymethylpyrimidine/phosphomethylpyrimidine kinase: thiED.
3) 4-Amino-2-methyl-5-(phosphooxymethyl)pyrimidine => 4-Amino-5-hydroxymethyl-2-methylpyrimidine diphosphate. Reaction R04509 (thiED), as in step 7 of reaction sequence 1.
4) 4-Amino-5-hydroxymethyl-2-methylpyrimidine diphosphate + 4-Methyl-5-(2-phosphooxyethyl)thiazole => Thiamin monophosphate. 4-Amino-5-hydroxymethyl-2-methylpyrimidine diphosphate + 4-Methyl-5-(2-phosphooxyethyl)thiazole <=> Diphosphate + Thiamin monophosphate (R03223, EC 2.5.1.3). Catalysed by thiamine-phosphate pyrophosphorylase: thiE.

Further reactions:
* Thiamin diphosphate => Thiamin triphosphate. Thiamin diphosphate + ADP <=> Thiamin triphosphate + AMP (R11319, EC 2.7.4.3). Catalysed by adenylate kinase: adk (GDI3383).
* Thiamine => 4-Amino-5-hydroxymethyl-2-methylpyrimidine + 5-(2-Hydroxyethyl)-4-methylthiazole. Thiamine + H2O <=> 4-Amino-5-hydroxymethyl-2-methylpyrimidine + 5-(2-Hydroxyethyl)-4-methylthiazole + H+ (R02133, EC 3.5.99.2). Catalysed by thiaminase (transcriptional activator TenA): GDI2186.
* 4-Amino-5-aminomethyl-2-methylpyrimidine => 4-Amino-5-hydroxymethyl-2-methylpyrimidine. 4-Amino-5-aminomethyl-2-methylpyrimidine + H2O <=> 4-Amino-5-hydroxymethyl-2-methylpyrimidine + Ammonia (R09993, EC 3.5.99.2). Catalysed by thiaminase (transcriptional activator TenA): GDI2186.
* D-Glyceraldehyde 3-phosphate + Pyruvate => 1-Deoxy-D-xylulose 5-phosphate. Pyruvate + D-Glyceraldehyde 3-phosphate <=> 1-Deoxy-D-xylulose 5-phosphate + CO2 (R05636, EC 2.2.1.7). Catalysed by 1-deoxy-D-xylulose-5-phosphate synthase: dxs (GDI1860).
* [Enzyme]-cysteine + L-Cysteine => [Enzyme]-S-sulfanylcysteine. [Enzyme]-cysteine + L-Cysteine <=> [Enzyme]-S-sulfanylcysteine + L-Alanine (R07460, EC 2.8.1.7). Catalysed by cysteine desulfurase: nifS (GDI0448), iscS (GDI2371), iscS (GDI2372).

This pathway is Thiamine metabolism - Gluconacetobacter diazotrophicus PA1 5 (Brazil).
KEGG pathway gdi00730
Class: Metabolism > Metabolism of cofactors and vitamins
